# Glutathione metabolism - Oceanicaulis alexandrii
KEGG pathway oax00480
Organism: Oceanicaulis alexandrii (Prokaryotes > Bacteria > Alphaproteobacteria > Oceanicaulis)
Projected from a reference pathway through KEGG orthologs, so not all of it need apply to this organism.
Only part of this genome's gene assignments is listed here.
Class: Metabolism > Metabolism of other amino acids

[Glutathione biosynthesis, glutamate => glutathione (module M00118, complete in this genome)]
(1) L-Glutamate => gamma-L-Glutamyl-L-cysteine. ATP + L-Glutamate + L-Cysteine <=> ADP + Orthophosphate + gamma-L-Glutamyl-L-cysteine (R00894, EC 6.3.2.2). Catalysed by glutamate---cysteine ligase: ABWI01_04905.
(2) gamma-L-Glutamyl-L-cysteine => Glutathione. ATP + gamma-L-Glutamyl-L-cysteine + Glycine <=> ADP + Orthophosphate + Glutathione (R00497, EC 6.3.2.3). Catalysed by glutathione synthase: gshB (ABWI01_09590).

[Further reactions]
* 5-Oxoproline => L-Glutamate. ATP + 5-Oxoproline + 2 H2O <=> ADP + Orthophosphate + L-Glutamate (R00251, EC 3.5.2.9). Catalysed by 5-oxoprolinase (ATP-hydrolysing): ABWI01_12755.
* NADPH + Glutathione disulfide => NADP+ + Glutathione. 2 Glutathione + NADP+ <=> Glutathione disulfide + NADPH + H+ (R00115, EC 1.8.1.7). Catalysed by glutathione reductase (NADPH): ABWI01_08270, gor (ABWI01_13635).
* Glutathione => Cys-Gly + L-Glutamate. Glutathione + H2O <=> Cys-Gly + L-Glutamate (R00494, EC 3.4.19.13). Catalysed by gamma-glutamyltranspeptidase / glutathione hydrolase: ABWI01_05980, ggt (ABWI01_14280).
* Cys-Gly => Glycine + L-Cysteine. Cys-Gly + H2O <=> L-Cysteine + Glycine (R00899, EC 3.4.11.1). Catalysed by leucyl aminopeptidase: ABWI01_02645, ABWI01_05705.
* Glutathione + L-Amino acid => (5-L-Glutamyl)-L-amino acid + Cys-Gly. Glutathione + L-Amino acid <=> Cys-Gly + (5-L-Glutamyl)-L-amino acid (R01262, EC 2.3.2.2). Catalysed by gamma-glutamyltranspeptidase / glutathione hydrolase: ABWI01_05980, ggt.
* RX + Glutathione => R-S-Glutathione. RX + Glutathione <=> Halide + R-S-Glutathione (R03522, EC 2.5.1.18). Catalysed by glutathione S-transferase: gstA (ABWI01_01880), ABWI01_03225, ABWI01_04585, ABWI01_08180, ABWI01_08355, ABWI01_12375, ABWI01_13195.
* R-S-Glutathione => R-S-Cysteinylglycine + L-Glutamate. R-S-Glutathione + H2O <=> R-S-Cysteinylglycine + L-Glutamate (R03916, EC 2.3.2.2). Catalysed by gamma-glutamyltranspeptidase / glutathione hydrolase: ABWI01_05980, ggt.
* R-S-Cysteinylglycine => S-Substituted L-cysteine + Glycine. R-S-Cysteinylglycine + H2O <=> S-Substituted L-cysteine + Glycine (R04951, EC 3.4.11.1). Catalysed by leucyl aminopeptidase: ABWI01_02645, ABWI01_05705.
* Glutathione => Glutathione disulfide. 2 Glutathione + ROOH <=> Glutathione disulfide + H2O + ROH (R12578, EC 1.11.1.27). Catalysed by glutaredoxin/glutathione-dependent peroxiredoxin: ABWI01_04795, ABWI01_06055.
* NADP+ => NADPH. Isocitrate + NADP+ <=> 2-Oxoglutarate + CO2 + NADPH + H+ (R00267, EC 1.1.1.42). Catalysed by isocitrate dehydrogenase: ABWI01_07975, ABWI01_13500.
* L-Ornithine => Putrescine. L-Ornithine <=> Putrescine + CO2 (R00670, EC 4.1.1.17). Catalysed by ornithine decarboxylase: ABWI01_06215.
* Putrescine => Spermidine. S-Adenosylmethioninamine + Putrescine <=> 5'-Methylthioadenosine + Spermidine (R01920, EC 2.5.1.16). Catalysed by spermidine synthase: speE (ABWI01_06200).
* Cadaverine => Aminopropylcadaverine. S-Adenosylmethioninamine + Cadaverine <=> 5'-Methylthioadenosine + Aminopropylcadaverine (R08359, EC 2.5.1.16). Catalysed by spermidine synthase: speE.

[Modules complete in this genome]
* Glutathione biosynthesis, glutamate => glutathione (M00118)
